Secondary metabolism > terpenoids > mevalonate pathway > mevalonate kinase
Medicago truncatula, MapMan bin assignment (PLAZA 5.0)

Identifier: 9.1.1.4
Parent bin: Secondary metabolism > terpenoids > mevalonate pathway

Genes assigned to this bin (1):
- Medtr7g113660
